Glutathione metabolism in Croceibacterium atlanticum

Class: Sulfur metabolism. Proteins placed by automatic annotation (unreviewed entries).

Member: glutathione gamma-glutamate hydrolase (EC 3.4.19.13); gamma-glutamyltransferase (EC 2.3.2.2). Genes: ggt (WYH_02264, A0A0F7KVU0)
  glutathione + H2O = L-cysteinylglycine + L-glutamate [RHEA:28807]
  an S-substituted glutathione + H2O = an S-substituted L-cysteinylglycine + L-glutamate [RHEA:59468]
  an N-terminal (5-L-glutamyl)-[peptide] + an alpha-amino acid = 5-L-glutamyl amino acid + an N-terminal L-alpha-aminoacyl-[peptide] [RHEA:23904]
